Protein modification > phosphorylation > TKL protein kinase superfamily > protein kinase (LRR-III)
Glycine max, MapMan bin assignment (PLAZA 5.0)

Identifier: 18.4.1.3
Parent bin: Protein modification > phosphorylation > TKL protein kinase superfamily

Genes assigned to this bin (79):
Glyma.14G214700, LOC100813074, LOC100807517, LOC100776204, LOC100788898, LOC100810749, LOC100809208, LOC100795611, LOC100804368, LOC100781593, LOC100804135, LOC100811980, LOC100783086, LOC100786980, LOC100810095, LOC100776232, LOC100788151, LOC100790660, LOC100809980, LOC100786526, LOC100786831, LOC100814524, LOC100813065, LOC100803999, LOC100778816,
LOC100818344, LOC100785189, LOC100809866, LOC100784259, LOC100796171, LOC100810225, RHG1, LOC100790485, LOC100811051, LOC100793639, LOC100779158, LOC100788386, LOC100816925, LOC100796675, LOC100786974, LOC100787556, LOC100818955, LOC100820186, LOC100783234, LOC100781597, LOC100819102, LOC100820334, LOC100780435, LOC100796011, LOC100814059,
LOC102668068, LOC100806857, LOC100775340, LOC100788892, LOC100784503, LOC100783979, LOC100801053, LOC100787710, LOC100777862, LOC100781394, LOC100806058, LRK1, LOC100788667, LOC100809359, LOC100804799, LOC100793996, LOC100781702, LOC102660494, LOC100802295, LOC102662178, LOC100811174, LOC100801103, LOC100799290, LOC100795021, LOC100802475,
LOC102667237, LOC100810832, LOC100810353, LOC100792873
